Protein translocation > endoplasmic reticulum > co-translational insertion system > accessory component TPR7
Gossypium hirsutum, MapMan bin assignment (PLAZA 5.0)

Identifier: 23.3.1.6
Parent bin: Protein translocation > endoplasmic reticulum > co-translational insertion system

Genes assigned to this bin (4):
- Gohir.D05G080150
- Gohir.A05G077350
- Gohir.A08G007200
- Gohir.D08G017300
